Organism: Salvia bowleyana
Source: MapMan bin assignment (PLAZA 5.0)

Genes assigned to this bin (2):
- SalBow5G0382
- SalBow5G3900

MapMan bin: RNA processing > RNA 3'-end processing > mRNA polyadenylation > Cleavage and Polyadenylation Specificity Factor (CPSF) complex > component Pfs2/FY
Identifier: 16.3.1.2.7
Parent bin: RNA processing > RNA 3'-end processing > mRNA polyadenylation > Cleavage and Polyadenylation Specificity Factor (CPSF) complex
